Organism: Homo sapiens
Evidence: text mining, prediction, high-throughput screens or automatic expansion of pathway diagrams; not curated as such by hand

Text-mined or predicted regulation:
Transcription factors without a cited paper, each regulates transcription of [this gene product]: ASCL1, CBX2, HSF1, KDM5B, KLF4, KLF6, KLF9, MBD1, MNT, NR1H2, NR2F1, SNAI2, STAT3, TCF12, USF1, ZEB1, ZHX1 [ReMap, DoRothEA confidence D]; CEBPA, CTCF, EGR1, ESR1, FOS, FOXP1, GATA3, HNF4A, MITF, STAT1, TP53 [PAZAR, DoRothEA confidence D]; CLOCK, MBD2 [HOCOMOCO, ReMap, DoRothEA confidence C]; CREB1, JUN [RegNetwork, TRED, DoRothEA confidence D]; FOXA1 [ARACNe-GTEx, PAZAR, DoRothEA confidence D]; MYCN [HOCOMOCO, JASPAR, ReMap, DoRothEA confidence C]; TFAP2A [ARACNe-GTEx, RegNetwork, TRED, DoRothEA confidence D]; TFAP2C [ARACNe-GTEx, PAZAR, ReMap, DoRothEA confidence B]; TP63 [ARACNe-GTEx, ReMap, DoRothEA confidence C]

Target: CELSR1
Identifier: Q9NYQ6
Protein name: Cadherin EGF LAG seven-pass G-type receptor 1